Organism: Oryza sativa Kitaake
Source: MapMan bin assignment (PLAZA 5.0)

Genes assigned to this bin (4):
OsKitaake07g001100, OsKitaake07g255700, OsKitaake07g045600, OsKitaake03g370700

MapMan bin: Protein homeostasis > ubiquitin-proteasome system > ubiquitin-fold protein conjugation > Cullin-based ubiquitylation complexes > CUL3-BTB E3 ubiquitin ligase complexes > BTB/POZ substrate adaptor activities > substrate adaptor (BPM)
Identifier: 19.2.2.8.2.2.6
Parent bin: Protein homeostasis > ubiquitin-proteasome system > ubiquitin-fold protein conjugation > Cullin-based ubiquitylation complexes > CUL3-BTB E3 ubiquitin ligase complexes > BTB/POZ substrate adaptor activities
